# Predicted complex GUCY1A1-GUCY1A2-GUCY1B1-MXRA7 and others
Organism: Homo sapiens
Complex Portal accession: CPX-11003

Components:
GUCY1A2 (Guanylate cyclase soluble subunit alpha-2, UniProt P33402)
MXRA7 (Matrix-remodeling-associated protein 7, UniProt P84157)
GUCY1A1 (Guanylate cyclase soluble subunit alpha-1, UniProt Q02108)
GUCY1B1 (Guanylate cyclase soluble subunit beta-1, UniProt Q02153)
NOX5 (NADPH oxidase 5, UniProt Q96PH1)

hu.MAP: huMAP3_11561.1
Evidence: machine learning method evidence used in automatic assertion (ECO:0008004)